Polypeptide chain elongation in Jhaorihella thermophila

Class: Protein biosynthesis. Proteins placed by automatic annotation (unreviewed entries).

Other members. Genes: efp (SAMN05421751_108172, A0A1H5WP76)
